Pyruvate metabolism in Photobacterium galatheae S2753
Subsystem of EMBL GEMs Photobacterium galatheae S2753, a genome-scale metabolic model of Photobacterium galatheae S2753. It holds 9 reactions and 14 genes.
The model file names no subsystems; reactions are grouped by the subsystem or pathway that their identifiers have in BiGG, VMH, KEGG or MetaCyc, so a group may be only a fragment of its pathway.

1. Acetate kinase, EC 2.7.2.15
   Acetate + ATP <-> Acetyl phosphate + ADP  (cytosol)
   Genes: WP_036748279.1

2. Phosphotransacetylase, EC 2.3.1.8
   Acetyl-CoA + Phosphate <-> Acetyl phosphate + CoA  (cytosol)
   Genes: WP_081819527.1

3. Acetyl-CoA synthetase, EC 6.2.1.1
   Acetate + ATP + CoA -> Acetyl-CoA + AMP + Diphosphate  (cytosol)
   Genes: WP_036751288.1

4. D-lactate dehydrogenase, EC 1.1.1.28
   D-Lactate + NAD+ <-> H+ + NADH + Pyruvate  (cytosol)
   Genes: WP_036748822.1

5. Pyruvate formate lyase, EC 2.3.1.54
   CoA + Pyruvate -> Acetyl-CoA + Formate  (cytosol)
   Genes: WP_036749913.1 or WP_036755195.1 or (WP_036749913.1 and WP_036749916.1) or (WP_036749916.1 and WP_036755195.1) or (WP_036749913.1 and WP_036749916.1 and WP_036755195.1)

6. Pyruvate flavodoxin oxidoreductase, EC 1.2.7.-, 1.2.7.1
   CoA + H+ + Pyruvate + Flavodoxin (oxidized) - obsolete -> Acetyl-CoA + CO2 + Flavodoxin (reduced) - obsolete  (cytosol)
   Genes: (WP_036747532.1 and WP_036749376.1) or (WP_036747532.1 and WP_036755587.1)

7. Oxaloacetate decarboxylase, EC 4.1.1.3
   H+ + Oxaloacetate -> CO2 + Pyruvate  (cytosol)
   Genes: WP_036748952.1

8. Alcohol dehydrogenase  reverse rxn  acetaldehyde   ethanol, EC 1.1.1.71
   Acetaldehyde + H+ + NADH -> Ethanol + NAD+  (cytosol)
   Genes: WP_036747459.1 or WP_036754909.1

9. Alcohol dehydrogenase (ethanol), EC 1.1.1.71
   Ethanol + NAD+ <-> Acetaldehyde + H+ + NADH  (cytosol)
   Genes: WP_036747459.1 or WP_036751573.1 or WP_036754909.1

Genes: WP_036748279.1, WP_036751288.1, WP_036747459.1, WP_036754909.1, WP_036751573.1, WP_036748822.1, WP_036748952.1, WP_036749913.1, WP_036755195.1, WP_036749916.1, WP_036747532.1, WP_036749376.1, WP_036755587.1, WP_081819527.1